Pentose phosphate pathway in Pedobacter changchengzhani

Class: Carbohydrate degradation. Proteins placed by automatic annotation (unreviewed entries).

Sub-pathway: D-glyceraldehyde 3-phosphate and beta-D-fructose 6-phosphate from D-ribose 5-phosphate and D-xylulose 5-phosphate (non-oxidative stage)
Step 2 of 3: transaldolase (EC 2.2.1.2). Genes: fsa (EZJ43_10670, A0A4R5MKE2), tal (EZJ43_06920, A0A4R5MMT0)
  D-sedoheptulose 7-phosphate + D-glyceraldehyde 3-phosphate = D-erythrose 4-phosphate + beta-D-fructose 6-phosphate [RHEA:17053]

Sub-pathway: D-ribulose 5-phosphate from D-glucose 6-phosphate (oxidative stage)
Step 1 of 3: glucose-6-phosphate dehydrogenase (NADP(+)) (EC 1.1.1.49); glucose-6-phosphate dehydrogenase [NAD(P)(+)] (EC 1.1.1.363). Genes: zwf (EZJ43_15630, A0A4R5MIX1)
  D-glucose 6-phosphate + NADP(+) = 6-phospho-D-glucono-1,5-lactone + NADPH + H(+) [RHEA:15841]
Step 2 of 3: 6-phosphogluconolactonase (EC 3.1.1.31). Genes: pgl (EZJ43_15635, A0A4R5MHI1)
  6-phospho-D-glucono-1,5-lactone + H2O = 6-phospho-D-gluconate + H(+) [RHEA:12556]
Step 3 of 3: phosphogluconate dehydrogenase (NADP(+)-dependent, decarboxylating) (EC 1.1.1.44). Genes: gndA (EZJ43_15625, A0A4R5MHJ2)
  6-phospho-D-gluconate + NADP(+) = D-ribulose 5-phosphate + CO2 + NADPH [RHEA:10116]
